A KEGG organism pathway
Organism: Croceimicrobium hydrocarbonivorans (Prokaryotes > Bacteria > Bacteroidota > Croceimicrobium)
Projected from a reference pathway through KEGG orthologs, so not all of it need apply to this organism.

Genes
- H4K34_07165: TolC family protein [K12340]
- H4K34_07810: TolC family protein [K12340]
- H4K34_10835: TolC family protein [K12340]
- H4K34_09265: TolC family protein [K12340]
- H4K34_12635: type II/IV secretion system protein [K02454; EC 7.4.2.8]
- secDF (H4K34_02845): protein translocase subunit SecDF [K12257]
- secE (H4K34_03025): preprotein translocase subunit SecE [K03073]
- secG (H4K34_05975): preprotein translocase subunit SecG [K03075]
- secY (H4K34_13345): preprotein translocase subunit SecY [K03076]
- yajC (H4K34_16730): preprotein translocase subunit YajC [K03210]
- yidC (H4K34_16860): membrane protein insertase YidC [K03217]
- secA (H4K34_08905): preprotein translocase subunit SecA [K03070; EC 7.4.2.8]
- ftsY (H4K34_14165): signal recognition particle-docking protein FtsY [K03110]
- ffh (H4K34_00695): signal recognition particle protein [K03106; EC 3.6.5.4]
- H4K34_02840: twin-arginine translocase TatA/TatE family subunit [K03116]
- H4K34_09040: twin-arginine translocase TatA/TatE family subunit [K03116]
- tatC (H4K34_01920): twin-arginine translocase subunit TatC [K03118]

Name of this pathway: Bacterial secretion system - Croceimicrobium hydrocarbonivorans
KEGG pathway chyd03070
Class: Environmental Information Processing > Membrane transport
